DUMP biosynthesis in Acinetobacter lanii

Class: Pyrimidine metabolism. Proteins placed by automatic annotation (unreviewed entries).

Sub-pathway: dUMP from dCTP (dUTP route)
Step 1 of 2: dCTP deaminase (EC 3.5.4.13). Genes: dcd (G8D99_03545, A0A6G8S229)
  dCTP + H2O + H(+) = dUTP + NH4(+) [RHEA:22680]
Step 2 of 2: dUTP diphosphatase (EC 3.6.1.23). Genes: dut (G8D99_11835, A0A6G8S628)
  dUTP + H2O = dUMP + diphosphate + H(+) [RHEA:10248]
